A KEGG organism pathway
Organism: Pandoraea fibrosis (Prokaryotes > Bacteria > Betaproteobacteria > Pandoraea)
Projected from a reference pathway through KEGG orthologs, so not all of it need apply to this organism.

Reaction sequence 1 (genes listed for only part of it)
Step 1: Pyruvate => (R)-2-Methylmalate. Reaction R07399. No gene is listed for this step.
Step 2: (R)-2-Methylmalate <=> 2-Methylmaleate. (R)-2-Methylmalate <=> 2-Methylmaleate + H2O (R03896, EC 4.2.1.35). Catalysed by 3-isopropylmalate/(R)-2-methylmalate dehydratase large subunit: PI93_011045, PI93_011920, PI93_018990, leuC (PI93_018245); 3-isopropylmalate/(R)-2-methylmalate dehydratase small subunit: PI93_011925, leuD (PI93_018235).
Step 3: 2-Methylmaleate <=> D-erythro-3-Methylmalate. 2-Methylmaleate + H2O <=> D-erythro-3-Methylmalate (R03898, EC 4.2.1.35). Catalysed by 3-isopropylmalate/(R)-2-methylmalate dehydratase large subunit: PI93_011045, PI93_011920, PI93_018990, leuC; 3-isopropylmalate/(R)-2-methylmalate dehydratase small subunit: PI93_011925, leuD.
Step 4: D-erythro-3-Methylmalate <=> 2-Oxobutanoate. 2-Oxobutanoate + CO2 + NADH + H+ <=> D-erythro-3-Methylmalate + NAD+ (R00994, EC 1.1.1.85). Catalysed by 3-isopropylmalate dehydrogenase: leuB (PI93_018230).

Further reactions
Pyruvate => Parapyruvate. Parapyruvate <=> 2 Pyruvate (R00008, EC 4.1.3.17). Catalysed by 4-hydroxy-4-methyl-2-oxoglutarate aldolase: ligK (PI93_001235), PI93_023890, PI93_023880, PI93_023885.
Pyruvate => (S)-2-Acetolactate. (S)-2-Acetolactate + CO2 <=> 2 Pyruvate (R00226, EC 2.2.1.6). Catalysed by acetolactate synthase I/II/III large subunit: PI93_020975, ilvB (PI93_014430), PI93_022260, PI93_020540, PI93_013070; acetolactate synthase I/III small subunit: ilvN (PI93_013075).
Itaconate <=> Itaconyl-CoA. ATP + Itaconate + CoA <=> ADP + Orthophosphate + Itaconyl-CoA (R02404, EC 6.2.1.5). Catalysed by succinyl-CoA synthetase alpha subunit: sucD (PI93_007035); succinyl-CoA synthetase beta subunit: sucC (PI93_007030).
Itaconyl-CoA <=> Itaconate. Succinyl-CoA + Itaconate <=> Succinate + Itaconyl-CoA (R02407, EC 2.8.3.-). Catalysed by itaconate CoA-transferase: PI93_015235.
(S)-2-Methylmalate <=> (3S)-Citramalyl-CoA. Succinyl-CoA + (S)-2-Methylmalate <=> Succinate + (3S)-Citramalyl-CoA (R03154, EC 2.8.3.22). Catalysed by itaconate CoA-transferase: PI93_015235.

Name of this pathway: C5-Branched dibasic acid metabolism - Pandoraea fibrosis
KEGG pathway pfib00660
Class: Metabolism > Carbohydrate metabolism
